Organism: Spirodela polyrhiza
Source: MapMan bin assignment (MapMan store resource 545)

Genes assigned to this bin (1):
- spipo5g0016400

MapMan bin: Cellular respiration > oxidative phosphorylation > NADH dehydrogenase complex > non-core modules > beta subcomplex > component NDUFB11/ESSS
Identifier: 2.4.1.4.2.10
Parent bin: Cellular respiration > oxidative phosphorylation > NADH dehydrogenase complex > non-core modules > beta subcomplex
